A KEGG organism pathway
Organism: Brucella melitensis bv. 1 16M (Prokaryotes > Bacteria > Alphaproteobacteria > Brucella)
Projected from a reference pathway through KEGG orthologs, so not all of it need apply to this organism.

Interactions and regulation (reference wiring, genes placed by orthology):
  BMEI0092 [MMAB] activates Cob(II)alamin by binding.
  Cobamide coenzyme activates BMEI0799 [MUT].

Genes:
  BMEI0092: hypothetical cytosolic protein [K00798; EC 2.5.1.17]
  BMEI0799: methylmalonyl-CoA mutase [K01847; EC 5.4.99.2]
  BMEI1759: 5-methyltetrahydrofolate--homocysteine methyltransferase [K00548; EC 2.1.1.13]

This pathway is Cobalamin transport and metabolism - Brucella melitensis bv. 1 16M.
KEGG pathway bme04980
Class: Organismal Systems > Digestive system
